A KEGG organism pathway
Organism: Corynebacterium choanae (Prokaryotes > Bacteria > Actinomycetota > Corynebacterium)
The steps and any description are KEGG's general ones. This genome's genes are matched to them by orthology.

## Reaction sequence 1
1. L-Serine => O-Acetyl-L-serine. L-Serine + Acetyl-CoA <=> O-Acetyl-L-serine + CoA (R00586, EC 2.3.1.30). Catalysed by serine O-acetyltransferase: cysE (CCHOA_02105).
2. O-Acetyl-L-serine + Hydrogen sulfide => L-Cysteine. O-Acetyl-L-serine + Hydrogen sulfide <=> L-Cysteine + Acetate (R00897, EC 2.5.1.47). Catalysed by cysteine synthase: cysK1 (CCHOA_02110).

## Further reactions
3'-Phosphoadenylyl sulfate => Adenylyl sulfate. 3'-Phosphoadenylyl sulfate + H2O <=> Adenylyl sulfate + Orthophosphate (R00508, EC 3.1.3.7). Catalysed by 3'(2'), 5'-bisphosphate nucleotidase: cysQ (CCHOA_03205); bifunctional oligoribonuclease and PAP phosphatase NrnA: nrnA (CCHOA_07125).
Thiosulfate => Sulfite. Thiosulfate + Cyanide ion <=> Sulfite + Thiocyanate (R01931, EC 2.8.1.1). Catalysed by thiosulfate/3-mercaptopyruvate sulfurtransferase: sseA1 (CCHOA_01080), sseA2 (CCHOA_02315), sseA3 (CCHOA_05470).
L-Homoserine => O-Succinyl-L-homoserine. Succinyl-CoA + L-Homoserine <=> CoA + O-Succinyl-L-homoserine (R01777, EC 2.3.1.46). Catalysed by homoserine O-acetyltransferase/O-succinyltransferase: metX (CCHOA_09185).
Alkanesulfonate => Sulfite. Alkanesulfonate + Reduced FMN + Oxygen <=> Aldehyde + FMN + Sulfite + H2O (R07210, EC 1.14.14.5). Catalysed by FMN reductase: ssuE (CCHOA_02675).
Methanesulfonic acid => Sulfite. Methanesulfonic acid + Reduced FMN + Oxygen <=> FMN + Sulfite + H2O + Formaldehyde (R10206, EC 1.14.14.34, 1.14.14.5). Catalysed by FMN reductase: ssuE.

Name of this pathway: Sulfur metabolism - Corynebacterium choanae
KEGG pathway ccho00920
Class: Metabolism > Energy metabolism

## Modules complete in this genome
Cysteine biosynthesis, serine => cysteine (M00021)
